Pathway: beta-Lactam resistance - Corynebacterium aurimucosum
KEGG pathway car01501
Organism: Corynebacterium aurimucosum (Prokaryotes > Bacteria > Actinomycetota > Corynebacterium)
Genes are placed on KEGG's reference pathway by orthology. The organism may not use every step.
Class: Human Diseases > Drug resistance: antimicrobial

The beta-lactam antibiotics are the most widely used group of antibiotics, which exert their effect by interfering with the structural crosslinking of peptidoglycans in bacterial cell walls. Over the past decades, a rapid increase in the number of beta-lactam-resistant clinical isolates is observed. Bacterial resistance to beta-lactam antibiotics can be achieved by any of the following strategies: producing inactivating enzymes called beta-lactamases, altering the beta-lactam targets of penicillin-binding proteins (PBPs), reducing transport of beta-lactams into the periplasmic space via changes in porins, and using the mechanisms for exclusion of beta-lactams by way of efflux pumps. Resistance may result from intrinsic properties of organisms, through gene mutations, and through plasmid- and transposon-specified genes.

[Interactions and regulation (reference wiring, genes placed by orthology)]
  beta-Lactam antibiotics inhibits ftsI.
  beta-Lactam antibiotics indirectly activates dppA group (dppA, dppB, dppC, dppD, cauri_1081 [oppA], cauri_1758 [oppA]).
  dppA group indirectly activates cauri_2350 [nagZ].

[Genes]
  cauri_2350: putative glycoside hydrolase [K01207; EC 3.2.1.52]
  dppA (cauri_0215): iron ABC transport system, solute-binding protein [K15580]
  cauri_1081: putative Periplasmic oligopeptide-binding protein [K15580]
  cauri_1758: putative Periplasmic oligopeptide-binding protein [K15580]
  dppB (cauri_0214): iron ABC transport system, permease protein [K15581]
  dppC (cauri_0213): iron ABC transport system, permease protein [K15582]
  dppD (cauri_0212): iron ABC transport system, ATP-binding protein [K10823, K15583]
  ftsI (cauri_1673): penicillin-binding protein [K03587; EC 3.4.16.4]
